Gluconeogenesis in Lacimicrobium alkaliphilum

Class: Carbohydrate biosynthesis. Proteins placed by automatic annotation (unreviewed entries).

Member: pyruvate, water dikinase (EC 2.7.9.2). Genes: AT746_09805 (A0A0U3B069)
  pyruvate + ATP + H2O = phosphoenolpyruvate + AMP + phosphate + 2 H(+) [RHEA:11364]
Member: glucose-6-phosphate isomerase (EC 5.3.1.9). Genes: pgi (AT746_15900, A0A0U2QPN5)
  alpha-D-glucose 6-phosphate = beta-D-fructose 6-phosphate [RHEA:11816]
Member: triose-phosphate isomerase (EC 5.3.1.1). Genes: tpiA (AT746_06525, A0A0U3AIY7)
  D-glyceraldehyde 3-phosphate = dihydroxyacetone phosphate [RHEA:18585]
Member: phosphoenolpyruvate carboxykinase (ATP) (EC 4.1.1.49). Genes: pckA (AT746_18415, A0A0U3B0X2)
  oxaloacetate + ATP = phosphoenolpyruvate + ADP + CO2 [RHEA:18617]
